ROS detoxification in Aeromonas bestiarum
Subsystem of Aeromonas_bestiarum_S27_bc27_testmultiplegenomes (TheMEMOLab/SalmonMicrobialGenomeAtlas_SMGA), a genome-scale metabolic model of Aeromonas bestiarum. It holds 3 reactions and 4 genes.

- 2 H+ + 2 superoxide => Hydrogen peroxide + O2 in the cytosol. Superoxide Dismutase (EC 1.15.1.1), encoded by Aeromonas_bestiarum_S27_bc27__testmultiplegenomes.RAST.CDS.2656 or Aeromonas_bestiarum_S27_bc27__testmultiplegenomes.RAST.CDS.1658.
- Hydrogen peroxide + Reduced thioredoxin => 2 H2O + Oxidized thioredoxin in the cytosol. hydrogen peroxide reductase (thioredoxin) (EC 1.11.1.15, 1.11.1.16), encoded by Aeromonas_bestiarum_S27_bc27__testmultiplegenomes.RAST.CDS.4024.
- 2 Hydrogen peroxide => 2 H2O + O2 in the cytosol. Hydrogen-Peroxide:Hydrogen-Peroxide Oxidoreductase Ec:1.11.1.6, encoded by Aeromonas_bestiarum_S27_bc27__testmultiplegenomes.RAST.CDS.3429.

Genes: Aeromonas_bestiarum_S27_bc27__testmultiplegenomes.RAST.CDS.2656, Aeromonas_bestiarum_S27_bc27__testmultiplegenomes.RAST.CDS.1658, Aeromonas_bestiarum_S27_bc27__testmultiplegenomes.RAST.CDS.4024, Aeromonas_bestiarum_S27_bc27__testmultiplegenomes.RAST.CDS.3429